# Protein homeostasis > ubiquitin-proteasome system > ubiquitin-fold protein conjugation > Cullin-based ubiquitylation complexes > SKP1-CUL1-FBX (SCF) E3 ubiquitin ligase complexes > F-BOX substrate adaptor activities > substrate adaptor (RAE-like)

Organism: Beta vulgaris subsp. vulgaris
Source: MapMan bin assignment (MapMan store resource 534)

Genes assigned to this bin (3):
- bv4_076060_thtr
- bv7_158000_okid
- bv7_175510_njtw

Identifier: 19.2.2.8.1.4.4
Parent bin: Protein homeostasis > ubiquitin-proteasome system > ubiquitin-fold protein conjugation > Cullin-based ubiquitylation complexes > SKP1-CUL1-FBX (SCF) E3 ubiquitin ligase complexes > F-BOX substrate adaptor activities
